Peptidoglycan recycling in Chitinophaga oryziterrae

Class: Cell wall biogenesis. Proteins placed by automatic annotation (unreviewed entries).

Member: anhydro-N-acetylmuramic acid kinase (EC 2.7.1.170). Genes: anmK (GO495_02610, A0A6N8J2M6)
  1,6-anhydro-N-acetyl-beta-muramate + ATP + H2O = N-acetyl-D-muramate 6-phosphate + ADP + H(+) [RHEA:24952]
